AGORA2 Enterococcus gallinarum ERR2221362: genome-scale metabolic model of Enterococcus gallinarum ERR2221362 (version 2.01)
AGORA2 reconstructs the metabolism of human-associated microbes: drafts from KBase/ModelSEED refined with the DEMETER pipeline (Heinken et al. 2023, PMID 36658342).

The model has 1126 reactions, 999 metabolites and 849 genes. Metabolites by compartment: cytosol 862, extracellular space 137.

Subsystems (reactions, genes):
- Glycerophospholipid metabolism: 150, 23
- Transport, extracellular: 149, 217
- Exchange/demand reaction: 148, 113
- Fatty acid synthesis: 102, 6
- Nucleotide interconversion: 52, 29
- Cell wall biosynthesis: 48, 27
- Glycolysis/gluconeogenesis: 31, 53
- Pentose phosphate pathway: 28, 26
- Pyrimidine synthesis: 23, 18
- Valine, leucine, and isoleucine metabolism: 20, 12
- Pyruvate metabolism: 18, 26
- Peptide metabolism: 18, 4
- Methionine and cysteine metabolism: 17, 18
- Folate metabolism: 15, 10
- Arginine and proline metabolism: 14, 21
- Aminosugar metabolism: 14, 19
- Ubiquinone and other terpenoid-quinone biosynthesis: 14, 6
- Glycine, serine, alanine, and threonine metabolism: 14, 17
- Reactions with no subsystem: 13, 14
- Purine catabolism: 12, 11
- Starch and sucrose metabolism: 12, 20
- Citric acid cycle: 11, 10
- Purine synthesis: 11, 12
- Terpenoid backbone biosynthesis: 11, 6
- Fructose and mannose metabolism: 11, 18
- Pentose and glucuronate interconversions: 10, 12
- Vitamin B2 metabolism: 10, 9
- NAD metabolism: 10, 8
- CoA synthesis: 8, 8
- Phenylalanine metabolism: 8, 8
- Pyrimidine catabolism: 8, 7
- Alanine and aspartate metabolism: 7, 11
- Galactose metabolism: 7, 18
- Vitamin B12 metabolism: 6, 0
- Lysine metabolism: 6, 4
- Glutamate metabolism: 6, 8
- Plant polysaccharide degradation: 6, 5
- Inositol phosphate metabolism: 5, 4
- Vitamin B6 metabolism: 5, 5
- Cholesterol metabolism: 5, 6
- Squalene and cholesterol synthesis: 5, 5
- Propanoate metabolism: 4, 4
- Urea cycle: 4, 4
- Nucleotide salvage pathway: 4, 4
- Glutathione metabolism: 4, 6
- Histidine metabolism: 4, 4
- Thiamine metabolism: 4, 4
- Unassigned: 4, 9
- Fatty acid oxidation: 3, 6
- Butanoate metabolism: 3, 2
- Glyoxylate and dicarboxylate metabolism: 3, 3
- Tyrosine metabolism: 3, 5
- ROS detoxification: 3, 4
- Benzoate degradation: 2, 3
- Nucleotide sugar metabolism: 2, 2
- Others: 2, 5
- Biotin metabolism: 1, 3
- Heme synthesis: 1, 1
- tRNA Charging: 1, 1
- Tetrahydrobiopterin metabolism: 1, 0
- Biosynthesis of siderophore group nonribosomal peptides: 1, 1
- Oxidative phosphorylation: 1, 1
- Lipoate metabolism: 1, 2
- Lipopolysaccharide biosynthesis: 1, 1
- Sulfur metabolism: 1, 2